Organism: Streptomyces yokosukanensis. Proteins placed by automatic annotation (unreviewed entries).

Other members. Genes: AQI95_24275 (A0A101P1C4)

Pathway: phytoene biosynthesis (carotenoid biosynthesis) in Streptomyces yokosukanensis.
